trehalose biosynthesis IV in Roseitalea porphyridii
Subsystem of Roseitalea-porphyridii (paromita98/RECONSTRUCTION-OF-GENOME-SCALE-METABOLIC-MODEL), a genome-scale metabolic model of Roseitalea porphyridii. It holds 3 reactions and 3 genes.

1. Maltose alpha-D-glucosylmutase (rxn01134_c0), EC 5.4.99.16
   Maltose <=> TRHL  (cytosol)
   Genes: NZ_CP036532_1_2619517_2618039 or NZ_CP036532_1_3146278_3147624 or NZ_CP036532_1_769574_771196

2. Maltose alpha-D-glucosylmutase (rxn15225_c0), EC 5.4.99.16
   alpha-Maltose <=> TRHL  (cytosol)
   Genes: NZ_CP036532_1_2619517_2618039 or NZ_CP036532_1_3146278_3147624 or NZ_CP036532_1_769574_771196

3. Maltose alpha-D-glucosylmutase (rxn15226_c0), EC 5.4.99.16
   beta-Maltose <=> TRHL  (cytosol)
   Genes: NZ_CP036532_1_2619517_2618039 or NZ_CP036532_1_3146278_3147624 or NZ_CP036532_1_769574_771196

Genes: NZ_CP036532_1_2619517_2618039, NZ_CP036532_1_3146278_3147624, NZ_CP036532_1_769574_771196